Pathway: Cysteine and methionine metabolism - Vibrio alfacsensis
KEGG pathway vaf00270
Organism: Vibrio alfacsensis (Prokaryotes > Bacteria > other Gammaproteobacteria > Vibrio)
Derived from the reference map by orthology, which does not show that the pathway is active here.
Class: Metabolism > Amino acid metabolism

Methionine biosynthesis, aspartate => homoserine => methionine (module M00017, complete in this genome):
Step 1: L-Aspartate => 4-Phospho-L-aspartate. ATP + L-Aspartate <=> ADP + 4-Phospho-L-aspartate (R00480, EC 2.7.2.4). Catalysed by aspartate kinase: lysC (D1115_01860), D1115_02830; bifunctional aspartokinase / homoserine dehydrogenase 1: D1115_12885; bifunctional aspartokinase / homoserine dehydrogenase 2: D1115_01570.
Step 2: 4-Phospho-L-aspartate => L-Aspartate 4-semialdehyde. L-Aspartate 4-semialdehyde + Orthophosphate + NADP+ <=> 4-Phospho-L-aspartate + NADPH + H+ (R02291, EC 1.2.1.11). Catalysed by aspartate-semialdehyde dehydrogenase: D1115_04690.
Step 3: L-Aspartate 4-semialdehyde <=> L-Homoserine. L-Homoserine + NAD+ <=> L-Aspartate 4-semialdehyde + NADH + H+ (R01773, EC 1.1.1.3). Catalysed by bifunctional aspartokinase / homoserine dehydrogenase 1: D1115_12885; bifunctional aspartokinase / homoserine dehydrogenase 2: D1115_01570. Alternatively: L-Homoserine + NADP+ <=> L-Aspartate 4-semialdehyde + NADPH + H+ (R01775, EC 1.1.1.3). Catalysed by bifunctional aspartokinase / homoserine dehydrogenase 1: D1115_12885; bifunctional aspartokinase / homoserine dehydrogenase 2: D1115_01570.
Step 4: L-Homoserine <=> O-Succinyl-L-homoserine. Succinyl-CoA + L-Homoserine <=> CoA + O-Succinyl-L-homoserine (R01777, EC 2.3.1.46). Catalysed by homoserine O-succinyltransferase/O-acetyltransferase: D1115_08010.
Step 5: O-Succinyl-L-homoserine => L-Cystathionine. O-Succinyl-L-homoserine + L-Cysteine <=> L-Cystathionine + Succinate (R03260, EC 2.5.1.48). Catalysed by cystathionine gamma-synthase: D1115_01565.
Step 6: From the product of step 3: L-Homoserine => O-Phospho-L-homoserine. ATP + L-Homoserine <=> ADP + O-Phospho-L-homoserine (R01771, EC 2.7.1.39). Catalysed by homoserine kinase: D1115_12880.
Step 7: O-Phospho-L-homoserine => L-Cystathionine. Reaction R13363. No gene is listed for this step.
Step 8: L-Cystathionine => L-Homocysteine. L-Cystathionine + H2O <=> L-Homocysteine + Ammonia + Pyruvate (R01286, EC 4.4.1.13). Catalysed by cysteine-S-conjugate beta-lyase: D1115_05900.
Step 9: L-Homocysteine => L-Methionine. 5-Methyltetrahydropteroyltri-L-glutamate + L-Homocysteine <=> Tetrahydropteroyltri-L-glutamate + L-Methionine (R04405, EC 2.1.1.14). Catalysed by 5-methyltetrahydropteroyltriglutamate--homocysteine methyltransferase: D1115_09680.

Cysteine biosynthesis, serine => cysteine (module M00021, complete in this genome):
Step 1: L-Serine <=> O-Acetyl-L-serine. L-Serine + Acetyl-CoA <=> O-Acetyl-L-serine + CoA (R00586, EC 2.3.1.30). Catalysed by serine O-acetyltransferase: D1115_01180.
Step 2: O-Acetyl-L-serine + Hydrogen sulfide => L-Cysteine. O-Acetyl-L-serine + Hydrogen sulfide <=> L-Cysteine + Acetate (R00897, EC 2.5.1.47). Catalysed by cysteine synthase: D1115_04805.

Cysteine biosynthesis, methionine => cysteine (module M00609, partly present):
Step 1: L-Methionine => S-Adenosyl-L-methionine. Orthophosphate + Diphosphate + S-Adenosyl-L-methionine <=> ATP + L-Methionine + H2O (R00177, EC 2.5.1.6). Catalysed by S-adenosylmethionine synthetase: metK (D1115_02550).
Step 2: S-Adenosyl-L-methionine => S-Adenosyl-L-homocysteine. Reaction R10404. No gene is listed for this step.
Step 3: S-Adenosyl-L-homocysteine => S-Ribosyl-L-homocysteine. S-Adenosyl-L-homocysteine + H2O <=> S-Ribosyl-L-homocysteine + Adenine (R00194, EC 3.2.2.9). Catalysed by adenosylhomocysteine nucleosidase: mtnN (D1115_12955), D1115_17990.
Step 4: S-Ribosyl-L-homocysteine => L-Homocysteine. S-Ribosyl-L-homocysteine <=> (S)-4,5-Dihydroxypentane-2,3-dione + L-Homocysteine (R01291, EC 4.4.1.21). Catalysed by S-ribosylhomocysteine lyase: D1115_02965.
Step 5: L-Homocysteine => L-Cystathionine. Reaction R10305. No gene is listed for this step.
Step 6: L-Cystathionine <=> L-Cysteine. Reaction R01001. No gene is listed for this step.

Further reactions:
* 5'-Methylthioadenosine => 5-Methylthio-D-ribose. 5'-Methylthioadenosine + H2O <=> Adenine + 5-Methylthio-D-ribose (R01401, EC 3.2.2.9). Catalysed by adenosylhomocysteine nucleosidase: mtnN, D1115_17990.
* 5'-Methylthioadenosine => S-Methyl-5-thio-D-ribose 1-phosphate. 5'-Methylthioadenosine + Orthophosphate <=> Adenine + S-Methyl-5-thio-D-ribose 1-phosphate (R01402, EC 2.4.2.28). Catalysed by purine-nucleoside/S-methyl-5'-thioadenosine phosphorylase / adenosine deaminase: pgeF (D1115_12570).
* Methanethiol => L-Methionine. O-Acetyl-L-homoserine + Methanethiol <=> L-Methionine + Acetate (R00651, EC 2.5.1.49). Catalysed by O-acetylhomoserine (thiol)-lyase: D1115_12215.
* L-Homoserine => O-Acetyl-L-homoserine. Acetyl-CoA + L-Homoserine <=> CoA + O-Acetyl-L-homoserine (R01776, EC 2.3.1.31). Catalysed by homoserine O-succinyltransferase/O-acetyltransferase: D1115_08010.
* O-Acetyl-L-homoserine => L-Homocysteine. O-Acetyl-L-homoserine + Hydrogen sulfide <=> L-Homocysteine + Acetate (R01287, EC 2.5.1.49). Catalysed by O-acetylhomoserine (thiol)-lyase: D1115_12215.
* O-Acetyl-L-homoserine => L-Homocysteine. O-Acetyl-L-homoserine + Thiosulfate + Thioredoxin + H+ <=> L-Homocysteine + Sulfite + Thioredoxin disulfide + Acetate (R02026). Catalysed by cystathionine gamma-synthase: D1115_01565; O-acetylhomoserine (thiol)-lyase: D1115_12215.
* O-Acetyl-L-homoserine => L-Cystathionine. O-Acetyl-L-homoserine + L-Cysteine <=> L-Cystathionine + Acetate (R03217, EC 2.5.1.48). Catalysed by cystathionine gamma-synthase: D1115_01565.
* O-Succinyl-L-homoserine => 2-Oxobutanoate. O-Succinyl-L-homoserine + H2O <=> 2-Oxobutanoate + Succinate + Ammonia (R00999, EC 2.5.1.48). Catalysed by cystathionine gamma-synthase: D1115_01565.
* 2-Oxobutanoate <=> (S)-2-Aminobutanoate. (S)-2-Aminobutanoate + 2-Oxoglutarate <=> 2-Oxobutanoate + L-Glutamate (R10991, EC 2.6.1.42). Catalysed by branched-chain amino acid aminotransferase: ilvE (D1115_15190).
* gamma-L-Glutamyl-L-2-aminobutyrate => Ophthalmate. ATP + gamma-L-Glutamyl-L-2-aminobutyrate + Glycine <=> ADP + Orthophosphate + Ophthalmate (R10994, EC 6.3.2.3). Catalysed by glutathione synthase: D1115_02525, D1115_21240.
* O-Succinyl-L-homoserine => L-Homocysteine. O-Succinyl-L-homoserine + Hydrogen sulfide <=> L-Homocysteine + Succinate (R01288, EC 2.5.1.48). Catalysed by cystathionine gamma-synthase: D1115_01565.
* L-Cysteine <=> Pyruvate. L-Cysteine + H2O <=> Hydrogen sulfide + Pyruvate + Ammonia (R00782, EC 4.4.1.13). Catalysed by cysteine-S-conjugate beta-lyase: D1115_05900.
* 3-Sulfino-L-alanine => 3-Sulfinylpyruvate. 3-Sulfino-L-alanine + 2-Oxoglutarate <=> 3-Sulfinylpyruvate + L-Glutamate (R02619, EC 2.6.1.1). Catalysed by aspartate aminotransferase: D1115_18965.
* Mercaptopyruvate => Pyruvate. Mercaptopyruvate + Thioredoxin <=> Hydrogen sulfide + Pyruvate + Thioredoxin disulfide (R03105, EC 2.8.1.2). Catalysed by thiosulfate/3-mercaptopyruvate sulfurtransferase: D1115_05985, D1115_17615.
* L-Cysteine <=> Mercaptopyruvate. L-Cysteine + 2-Oxoglutarate <=> Mercaptopyruvate + Glutamate (R00896, EC 2.6.1.1). Catalysed by aspartate aminotransferase: D1115_18965.
* L-Cysteate <=> 3-Sulfopyruvate. L-Cysteate + 2-Oxoglutarate <=> 3-Sulfopyruvate + L-Glutamate (R02433, EC 2.6.1.1). Catalysed by aspartate aminotransferase: D1115_18965.
* L-Cysteine <=> D-Cysteine (R00903, EC 5.1.1.10). Catalysed by amino-acid racemase: D1115_17985.
* L-Cystine => Thiocysteine. L-Cystine + H2O <=> Pyruvate + Ammonia + Thiocysteine (R02408, EC 4.4.1.13). Catalysed by cysteine-S-conjugate beta-lyase: D1115_05900.
* L-Serine => Dehydroalanine. L-Serine <=> Dehydroalanine + H2O (R00590, EC 4.3.1.17). Catalysed by L-serine dehydratase: D1115_09335, D1115_16565.
* O-Phospho-L-serine <=> 3-Phosphonooxypyruvate. O-Phospho-L-serine + 2-Oxoglutarate <=> 3-Phosphonooxypyruvate + L-Glutamate (R04173, EC 2.6.1.52). Catalysed by phosphoserine aminotransferase: D1115_06195.
* 3-Phosphonooxypyruvate <=> 3-Phospho-D-glycerate. 3-Phospho-D-glycerate + NAD+ <=> 3-Phosphonooxypyruvate + NADH + H+ (R01513, EC 1.1.1.95). Catalysed by D-3-phosphoglycerate dehydrogenase / 2-oxoglutarate reductase: D1115_02605.
* O-Phospho-L-serine => L-Cysteine. O-Phospho-L-serine + Hydrogen sulfide <=> L-Cysteine + Orthophosphate (R07274, EC 2.5.1.47). Catalysed by cysteine synthase: D1115_04805.
* (2R)-3-Sulfolactate <=> 3-Sulfopyruvate. (2R)-3-Sulfolactate + NAD+ <=> 3-Sulfopyruvate + NADH + H+ (R07136, EC 1.1.1.37). Catalysed by malate dehydrogenase: D1115_13575.

Other genes on the map:
* cysK (D1115_11230): cysteine synthase

Modules complete in this genome:
* Cysteine biosynthesis, serine => cysteine (M00021)
* Methionine biosynthesis, aspartate => homoserine => methionine (M00017)
